Glycolate biosynthesis in Pseudomonas meliae

Class: Organic acid metabolism. Proteins placed by automatic annotation (unreviewed entries).

Sub-pathway: glycolate from 2-phosphoglycolate
Step 1 of 1: phosphoglycolate phosphatase (EC 3.1.3.18). Genes: ALO64_00007 (A0A0P9UNU4)
  2-phosphoglycolate + H2O = glycolate + phosphate [RHEA:14369]
